UDP-N-acetyl-alpha-D-glucosamine biosynthesis in Celeribacter neptunius

Class: Nucleotide-sugar biosynthesis. Proteins placed by automatic annotation (unreviewed entries).

Sub-pathway: UDP-N-acetyl-alpha-D-glucosamine from N-acetyl-alpha-D-glucosamine 1-phosphate
Step 1 of 1: UDP-N-acetylglucosamine diphosphorylase (EC 2.7.7.23); glucosamine-1-phosphate N-acetyltransferase (EC 2.3.1.157). Genes: glmU (SAMN04487991_0272, A0A1I3J8C9)
  N-acetyl-alpha-D-glucosamine 1-phosphate + UTP + H(+) = UDP-N-acetyl-alpha-D-glucosamine + diphosphate [RHEA:13509]
  alpha-D-glucosamine 1-phosphate + acetyl-CoA = N-acetyl-alpha-D-glucosamine 1-phosphate + CoA + H(+) [RHEA:13725]
